Pentose phosphate pathway in Erinaceus europaeus

Class: Carbohydrate degradation. Proteins placed by automatic annotation (unreviewed entries).

Sub-pathway: D-ribulose 5-phosphate from D-glucose 6-phosphate (oxidative stage)
Step 1 of 3: glucose-6-phosphate dehydrogenase (NADP(+)) (EC 1.1.1.49); glucose-6-phosphate dehydrogenase [NAD(P)(+)] (EC 1.1.1.363). Genes: G6PD (A0A1S3WW15)
  D-glucose 6-phosphate + NADP(+) = 6-phospho-D-glucono-1,5-lactone + NADPH + H(+) [RHEA:15841]
Step 2 of 3: 6-phosphogluconolactonase (EC 3.1.1.31). Genes: PGLS (A0A1S3ADE6)
  6-phospho-D-glucono-1,5-lactone + H2O = 6-phospho-D-gluconate + H(+) [RHEA:12556]
Step 2 of 3: 6-phosphogluconolactonase (EC 3.1.1.31); glucose-6-phosphate dehydrogenase (NADP(+)) (EC 1.1.1.49); glucose-6-phosphate dehydrogenase [NAD(P)(+)] (EC 1.1.1.363); glucose 1-dehydrogenase [NAD(P)(+)] (EC 1.1.1.47). Genes: H6PD (A0A1S3AFR7)
  6-phospho-D-glucono-1,5-lactone + H2O = 6-phospho-D-gluconate + H(+) [RHEA:12556]
  D-glucose 6-phosphate + NADP(+) = 6-phospho-D-glucono-1,5-lactone + NADPH + H(+) [RHEA:15841]
  D-glucose 6-phosphate + NAD(+) = 6-phospho-D-glucono-1,5-lactone + NADH + H(+) [RHEA:38215]
  2-deoxy-D-glucose 6-phosphate + NAD(+) = 2-deoxy-6-phospho-D-glucono-1,5-lactone + NADH + H(+) [RHEA:62064]
  D-galactose 6-phosphate + NAD(+) = 6-phospho-D-galactono-1,5-lactone + NADH + H(+) [RHEA:62076]
  D-glucose + NADP(+) = D-glucono-1,5-lactone + NADPH + H(+) [RHEA:14405]
  D-glucose + NAD(+) = D-glucono-1,5-lactone + NADH + H(+) [RHEA:14293]
  D-galactose 6-phosphate + NADP(+) = 6-phospho-D-galactono-1,5-lactone + NADPH + H(+) [RHEA:62072]
  D-glucosamine 6-phosphate + NADP(+) = 2-amino-2-deoxy-6-phospho-D-glucono-1,5-lactone + NADPH + 2 H(+) [RHEA:62088]
  D-glucose 6-sulfate + NADP(+) = 6-sulfo-D-glucono-1,5-lactone + NADPH + H(+) [RHEA:62080]
  2-deoxy-D-glucose 6-phosphate + NADP(+) = 2-deoxy-6-phospho-D-glucono-1,5-lactone + NADPH + H(+) [RHEA:62068]
Step 3 of 3: phosphogluconate dehydrogenase (NADP(+)-dependent, decarboxylating) (EC 1.1.1.44). Genes: PGD (A0A1S3AIN1)
  6-phospho-D-gluconate + NADP(+) = D-ribulose 5-phosphate + CO2 + NADPH [RHEA:10116]
